A KEGG organism pathway
Organism: Pukyongiella litopenaei (Prokaryotes > Bacteria > Alphaproteobacteria > Pukyongiella)
The steps and any description are KEGG's general ones. This genome's genes are matched to them by orthology.

Interactions and regulation (reference wiring, genes placed by orthology):
Key: -> activation, -| inhibition, => induced expression, =| repressed expression, --- binding, -+- dissociation, ..> indirect effect, -/- lost interaction, ... state change.
C6Y53_19080 [prtC] -| LL-37
C6Y53_10685 [acrA]/C6Y53_11470 [acrA]/C6Y53_15230 [acrA] --- C6Y53_10690 [acrB]/C6Y53_11475 [acrB]/C6Y53_15225 [acrB]
the complex of C6Y53_10685 [acrA]/C6Y53_11470 [acrA]/C6Y53_15230 [acrA] + C6Y53_10690 [acrB]/C6Y53_11475 [acrB]/C6Y53_15225 [acrB] --- C6Y53_02460 [tolC]
lpxA -> KDO2-lipid A

Genes:
C6Y53_19080: protease [K01406; EC 3.4.24.40]
C6Y53_07805: L,D-transpeptidase [K19236]
C6Y53_04080: Do family serine endopeptidase [K04771; EC 3.4.21.107]
C6Y53_10685: efflux RND transporter periplasmic adaptor subunit [K03585]
C6Y53_11470: efflux RND transporter periplasmic adaptor subunit [K03585]
C6Y53_15230: efflux RND transporter periplasmic adaptor subunit [K03585]
C6Y53_10690: efflux RND transporter permease subunit [K18138]
C6Y53_11475: efflux RND transporter permease subunit [K18138]
C6Y53_15225: efflux RND transporter permease subunit [K18138]
C6Y53_02460: TolC family outer membrane protein [K12340]
lpxA (C6Y53_16655): acyl-ACP--UDP-N-acetylglucosamine O-acyltransferase [K00677; EC 2.3.1.129]

Name of this pathway: Cationic antimicrobial peptide (CAMP) resistance - Pukyongiella litopenaei
KEGG pathway thas01503
Class: Human Diseases > Drug resistance: antimicrobial
